Butanoate metabolism - Melampsora larici-populina
KEGG pathway mlr00650
Organism: Melampsora larici-populina (Eukaryotes > Fungi > Basidiomycetes > Pucciniomycetes)
Projected from a reference pathway through KEGG orthologs, so not all of it need apply to this organism.
Class: Metabolism > Carbohydrate metabolism

[GABA (gamma-Aminobutyrate) shunt (module M00027, complete in this genome)]
1) L-Glutamate => 4-Aminobutanoate. L-Glutamate <=> 4-Aminobutanoate + CO2 (R00261, EC 4.1.1.15). Catalysed by glutamate decarboxylase: MELLADRAFT_116911, MELLADRAFT_36903, MELLADRAFT_50291.
2) 4-Aminobutanoate <=> Succinate semialdehyde. 4-Aminobutanoate + 2-Oxoglutarate <=> Succinate semialdehyde + L-Glutamate (R01648, EC 2.6.1.19). Catalysed by 4-aminobutyrate aminotransferase / (S)-3-amino-2-methylpropionate transaminase: MELLADRAFT_33755.
3) Succinate semialdehyde => Succinate. Succinate semialdehyde + NAD+ + H2O <=> Succinate + NADH + H+ (R00713, EC 1.2.1.16). Catalysed by succinate-semialdehyde dehydrogenase / glutarate-semialdehyde dehydrogenase: MELLADRAFT_75264. Alternatively: Succinate semialdehyde + NADP+ + H2O <=> Succinate + NADPH + H+ (R00714, EC 1.2.1.16, 1.2.1.79). Catalysed by succinate-semialdehyde dehydrogenase / glutarate-semialdehyde dehydrogenase: MELLADRAFT_75264.

[Ketone body biosynthesis, acetyl-CoA => acetoacetate/3-hydroxybutyrate/acetone (module M00088, partly present)]
1) Acetyl-CoA <=> Acetoacetyl-CoA. 2 Acetyl-CoA <=> CoA + Acetoacetyl-CoA (R00238, EC 2.3.1.9). Catalysed by acetyl-CoA C-acetyltransferase: MELLADRAFT_37614.
2) Acetoacetyl-CoA + Acetyl-CoA => (S)-3-Hydroxy-3-methylglutaryl-CoA. (S)-3-Hydroxy-3-methylglutaryl-CoA + CoA <=> Acetyl-CoA + H2O + Acetoacetyl-CoA (R01978, EC 2.3.3.10). Catalysed by hydroxymethylglutaryl-CoA synthase: MELLADRAFT_46585.
3) (S)-3-Hydroxy-3-methylglutaryl-CoA => Acetoacetate + Acetyl-CoA. (S)-3-Hydroxy-3-methylglutaryl-CoA <=> Acetyl-CoA + Acetoacetate (R01360, EC 4.1.3.4). Catalysed by hydroxymethylglutaryl-CoA lyase: MELLADRAFT_54090.
4) Acetoacetate <=> (R)-3-Hydroxybutanoate. Reaction R01361. No gene is listed for this step.
5) From the product of step 3: Acetoacetate => Acetone. Reaction R01366. No gene is listed for this step.

[Further reactions]
  Acetoacetate <=> Acetoacetyl-CoA. Succinyl-CoA + Acetoacetate <=> Succinate + Acetoacetyl-CoA (R00410, EC 2.8.3.5). Catalysed by 3-oxoacid CoA-transferase: MELLADRAFT_45978.
  Pyruvate => (S)-2-Acetolactate. (S)-2-Acetolactate + CO2 <=> 2 Pyruvate (R00226, EC 2.2.1.6). Catalysed by acetolactate synthase I/II/III large subunit: MELLADRAFT_110430; acetolactate synthase I/III small subunit: MELLADRAFT_88275.
  Crotonoyl-CoA <=> (S)-3-Hydroxybutanoyl-CoA. (S)-3-Hydroxybutanoyl-CoA <=> Crotonoyl-CoA + H2O (R03026, EC 4.2.1.17). Catalysed by enoyl-CoA hydratase: MELLADRAFT_34335.
  (S)-3-Hydroxybutanoyl-CoA <=> Acetoacetyl-CoA. (S)-3-Hydroxybutanoyl-CoA + NAD+ <=> Acetoacetyl-CoA + NADH + H+ (R01975, EC 1.1.1.35). Catalysed by 3-hydroxyacyl-CoA dehydrogenase: MELLADRAFT_72978.
  (S)-3-Hydroxybutanoyl-CoA <=> Acetoacetyl-CoA. (S)-3-Hydroxybutanoyl-CoA + NADP+ <=> Acetoacetyl-CoA + NADPH + H+ (R01976, EC 1.1.1.157). Catalysed by 3-hydroxybutyryl-CoA dehydrogenase: MELLADRAFT_49308.
  2-Oxoglutarate => 2-Hydroxyglutarate. 2-Hydroxyglutarate + FAD <=> 2-Oxoglutarate + FADH2 (R03534, EC 1.1.99.2). Catalysed by 2-hydroxyglutarate dehydrogenase: MELLADRAFT_104896.

[Compounds on the reference map, across all species]
Pyruvate; Acetyl-CoA; L-Glutamate; 2-Oxoglutarate; Succinate; Succinyl-CoA; Fumarate; Methanol; Butanoyl-CoA; Acetoacetate; Acetone; Succinate semialdehyde; Butanoic acid; Acetoacetyl-CoA; 4-Aminobutanoate; (S)-3-Hydroxy-3-methylglutaryl-CoA; (R)-Malate; Diacetyl; (R)-Acetoin; Crotonoyl-CoA; 4-Hydroxybutanoic acid; (R)-3-Hydroxybutanoate; (S)-3-Hydroxybutanoyl-CoA; Maleic acid; Butanal; (S)-Acetoin; Propan-2-ol; Vinylacetyl-CoA; Glutaconyl-1-CoA; Butanoylphosphate; 2-Hydroxyglutarate; (R,R)-Butane-2,3-diol; (S,S)-Butane-2,3-diol; 2-Hydroxyglutaryl-CoA; (R)-3-Hydroxybutanoyl-CoA; (R)-3-((R)-3-Hydroxybutanoyloxy)butanoate; (S)-2-Acetolactate; 1-Butanol; Poly-beta-hydroxybutyrate; 3-Butynoate; 3-Butyn-1-al; 3-Butyn-1-ol; 4-Hydroxybutyryl-CoA; Methyl acetate; meso-2,3-Butanediol; Propane; Butane

[Modules complete in this genome]
  GABA (gamma-Aminobutyrate) shunt (M00027)

[Related pathways]
  Glycolysis / Gluconeogenesis; Citrate cycle (TCA cycle); Alanine, aspartate and glutamate metabolism; Arginine and proline metabolism; Pyruvate metabolism; Vitamin B6 metabolism
